UDP-N-acetyl-alpha-D-glucosamine biosynthesis in Thermococcus profundus

Class: Nucleotide-sugar biosynthesis. Proteins placed by automatic annotation (unreviewed entries).

Sub-pathway: UDP-N-acetyl-alpha-D-glucosamine from N-acetyl-alpha-D-glucosamine 1-phosphate
Step 1 of 1: UDP-N-acetylglucosamine diphosphorylase (EC 2.7.7.23); glucosamine-1-phosphate N-acetyltransferase (EC 2.3.1.157). Genes: A3L09_08885 (A0A2Z2MCU5)
  N-acetyl-alpha-D-glucosamine 1-phosphate + UTP + H(+) = UDP-N-acetyl-alpha-D-glucosamine + diphosphate [RHEA:13509]
  alpha-D-glucosamine 1-phosphate + acetyl-CoA = N-acetyl-alpha-D-glucosamine 1-phosphate + CoA + H(+) [RHEA:13725]
